DNA replication in Undibacterium pigrum

Class: Genetic information processing. Proteins placed by automatic annotation (unreviewed entries).

Member: ribonucleoside-diphosphate reductase (EC 1.17.4.1). Genes: DFR42_103220 (A0A318J587), DFR42_103219 (A0A318J7T8)
  a 2'-deoxyribonucleoside 5'-diphosphate + [thioredoxin]-disulfide + H2O = a ribonucleoside 5'-diphosphate + [thioredoxin]-dithiol [RHEA:23252]
